Organism: Listeria monocytogenes EGD-e, genome GCF_000196035.1 (Bacilli); 17 of 18 orthologous groups of one pathway present.

- GlpA, Glycerol-3-phosphate dehydrogenase (COG0578; EC 1.1.5.3): lmo1293 (NP_464818.1, 558 aa)
  a quinone + sn-glycerol 3-phosphate = dihydroxyacetone phosphate + a quinol
- GpsA, Glycerol-3-phosphate dehydrogenase (COG0240; EC 1.1.1.94): lmo1936 (NP_465460.1, 338 aa)
  (1) sn-glycerol 3-phosphate + NAD(+) = dihydroxyacetone phosphate + NADH + H(+). (2) sn-glycerol 3-phosphate + NADP(+) = dihydroxyacetone phosphate + NADPH + H(+)
- DAK1, Dihydroxyacetone kinase (COG2376; EC 2.7.1.29;EC 2.7.1.121): lmo0347 (NP_463877.1, 216 aa), lmo0348 (NP_463878.1, 331 aa), lmo2695 (NP_466217.1, 329 aa), lmo2696 (NP_466218.1, 198 aa)
  dihydroxyacetone + ATP = dihydroxyacetone phosphate + ADP + H(+); dihydroxyacetone + phosphoenolpyruvate = dihydroxyacetone phosphate + pyruvate
- GldA, Glycerol dehydrogenase (COG0371; EC 1.1.1.6): lmo1737 (NP_465262.1, 368 aa)
  glycerol + NAD(+) = dihydroxyacetone + NADH + H(+)
- PksG, 3-hydroxy-3-methylglutaryl CoA synthase (COG3425; EC 2.3.3.10): lmo1415 (NP_464940.1, 388 aa)
  acetoacetyl-CoA + acetyl-CoA + H2O = (3S)-3-hydroxy-3-methylglutaryl-CoA + CoA + H(+)
- HMG1, Hydroxymethylglutaryl-CoA reductase (COG1257; EC 1.1.1.34): lmo0825 (NP_464352.1, 426 aa)
  (R)-mevalonate + 2 NADP(+) + CoA = (3S)-3-hydroxy-3-methylglutaryl-CoA + 2 NADPH + 2 H(+)
- ERG12, Mevalonate kinase (COG1577; EC 2.7.1.36): lmo0010 (NP_463543.1, 322 aa), lmo0012 (NP_463545.1, 359 aa)
  (R)-mevalonate + ATP = (R)-5-phosphomevalonate + ADP + H(+)
- MVD1, Mevalonate pyrophosphate decarboxylase (COG3407; EC 4.1.1.33): lmo0011 (NP_463544.1, 323 aa)
  (R)-5-diphosphomevalonate + ATP = isopentenyl diphosphate + ADP + CO2 + phosphate
- Idi, Isopentenyldiphosphate isomerase (COG1443; EC 5.3.3.2): lmo0368 (NP_463898.1, 169 aa)
  isopentenyl diphosphate = dimethylallyl diphosphate
- LldD, Isopentenyl-diphosphate delta-isomerase (COG1304; EC 5.3.3.2): lmo1383 (NP_464908.1, 358 aa)
  isopentenyl diphosphate = dimethylallyl diphosphate
- Dxr, 1-deoxy-D-xylulose 5-phosphate reductoisomerase (COG0743; EC 1.1.1.267): lmo1317 (NP_464842.1, 380 aa)
  2-C-methyl-D-erythritol 4-phosphate + NADP(+) = 1-deoxy-D-xylulose 5-phosphate + NADPH + H(+)
- IspA, Geranylgeranyl pyrophosphate synthase (COG0142; EC 2.5.1.10): lmo1363 (NP_464888.1, 293 aa), lmo1930 (NP_465454.1, 321 aa), lmo2641 (NP_466164.1, 326 aa)
  isopentenyl diphosphate + (2E)-geranyl diphosphate = (2E,6E)-farnesyl diphosphate + diphosphate
- IspD, 2-C-methyl-D-erythritol 4-phosphate cytidylyltransferase (COG1211; EC 2.7.7.60): lmo0235 (NP_463766.1, 232 aa), lmo1086 (NP_464611.1, 236 aa)
  2-C-methyl-D-erythritol 4-phosphate + CTP + H(+) = 4-CDP-2-C-methyl-D-erythritol + diphosphate
- IspE, 4-diphosphocytidyl-2-C-methyl-D-erythritol 2-phosphate synthase (COG1947; EC 2.7.1.148): lmo0190 (NP_463721.1, 293 aa)
  4-CDP-2-C-methyl-D-erythritol + ATP = 4-CDP-2-C-methyl-D-erythritol 2-phosphate + ADP + H(+)
- IspF, 2-C-methyl-D-erythritol 2,4-cyclodiphosphate synthase (COG0245; EC 4.6.1.12): lmo0236 (NP_463767.1, 157 aa)
  4-CDP-2-C-methyl-D-erythritol 2-phosphate = 2-C-methyl-D-erythritol 2,4-cyclic diphosphate + CMP
- IspG, 4-hydroxy-3-methylbut-2-enyl diphosphate synthase IspG/GcpE (COG0821; EC 1.17.7.1;EC 1.17.7.3): lmo1441 (NP_464966.1, 368 aa)
  (2E)-4-hydroxy-3-methylbut-2-enyl diphosphate + 2 oxidized [2Fe-2S]-[ferredoxin] + H2O = 2-C-methyl-D-erythritol 2,4-cyclic diphosphate + 2 reduced [2Fe-2S]-[ferredoxin] + H(+); (2E)-4-hydroxy-3-methylbut-2-enyl diphosphate + oxidized [flavodoxin] + H2O + 2 H(+) = 2-C-methyl-D-erythritol 2,4-cyclic diphosphate + reduced [flavodoxin]
- IspH, 4-Hydroxy-3-methylbut-2-enyl diphosphate reductase IspH (COG0761; EC 1.17.7.4): lmo1451 (NP_464976.1, 331 aa)
  (1) isopentenyl diphosphate + 2 oxidized [2Fe-2S]-[ferredoxin] + H2O = (2E)-4-hydroxy-3-methylbut-2-enyl diphosphate + 2 reduced [2Fe-2S]-[ferredoxin] + 2 H(+). (2) dimethylallyl diphosphate + 2 oxidized [2Fe-2S]-[ferredoxin] + H2O = (2E)-4-hydroxy-3-methylbut-2-enyl diphosphate + 2 reduced [2Fe-2S]-[ferredoxin] + 2 H(+)
Not found in this genome: ERG8 (COG3890)

Pathway or system: Isoprenoid biosynthesis.
